Predicted complex CCSER2-DISC1-DIXDC1-NDE1 and others
Organism: Homo sapiens
Complex Portal accession: CPX-24725

Components:
1. DIXDC1 (Dixin, UniProt Q155Q3)
2. NDEL1 (Nuclear distribution protein nudE-like 1, UniProt Q9GZM8)
3. CCSER2 (Serine-rich coiled-coil domain-containing protein 2, UniProt Q9H7U1)
4. DISC1 (Disrupted in schizophrenia 1 protein, UniProt Q9NRI5)
5. NDE1 (Nuclear distribution protein nudE homolog 1, UniProt Q9NXR1)

hu.MAP: huMAP3_09108.1
Evidence: machine learning method evidence used in automatic assertion (ECO:0008004)